FAD biosynthesis in Chaetops frenatus

Class: Cofactor biosynthesis. Proteins placed by automatic annotation (unreviewed entries).

Sub-pathway: FAD from FMN
Step 1 of 1: FAD synthase (EC 2.7.7.2). Genes: Flad1 (CHAFRE_R05123, A0A7L3EW83)
  FMN + ATP + H(+) = FAD + diphosphate [RHEA:17237]
